Organism: Carica papaya
Source: MapMan bin assignment (PLAZA 5.0)

Genes assigned to this bin (1):
- Cpa.g.sc7.33

MapMan bin: DNA damage response > homologous recombination repair (HR) > Smc5-Smc6 complex > NSE5-NSE6 subcomplex > component NSE6/SNI1
Identifier: 14.3.6.3.2
Parent bin: DNA damage response > homologous recombination repair (HR) > Smc5-Smc6 complex > NSE5-NSE6 subcomplex
